Organism: Monodelphis domestica
Source: TargetScanHuman 8.0
Method: default predictions from seed matches in 3' UTRs; a lower score predicts stronger repression; sites lie in this species' sequence aligned to the human 3' UTR, and genes are matched by the human symbol

Cumulative weighted context++ score -0.4 or lower (1):
KCNA3

Score from -0.4 to -0.2 (5):
- BDNF (brain derived neurotrophic factor)
- HIF1A (hypoxia inducible factor 1 subunit alpha)
- MID1IP1 (MID1 interacting protein 1)
- ONECUT2 (one cut homeobox 2)
- PPTC7 (protein phosphatase targeting COQ7)

Score weaker than -0.2, or not scored (5):
- COXFA4 (cytochrome c oxidase associated subunit FA4)
- CPEB2 (cytoplasmic polyadenylation element binding protein 2)
- DIMT1 (DIM1 rRNA methyltransferase and ribosome maturation factor)
- MEF2A (myocyte enhancer factor 2A)
- PDXK (pyridoxal kinase)

microRNA family: miR-147 (seed UGUGCGG)
Members: mdo-miR-147b GUGUGCGGAAGUGCUUCUGCUA
